Organism: Breznakiella homolactica. Proteins placed by automatic annotation (unreviewed entries).

Member: tRNA (guanine(46)-N(7))-methyltransferase (EC 2.1.1.33). Genes: trmB (JFL75_14885, A0A7T8BAG9)
  guanosine(46) in tRNA + S-adenosyl-L-methionine = N(7)-methylguanosine(46) in tRNA + S-adenosyl-L-homocysteine [RHEA:42708]

Pathway: N(7)-methylguanine-tRNA biosynthesis (trna modification) in Breznakiella homolactica.
